Lipoprotein biosynthesis (N-acyl transfer) in Bauldia litoralis

Class: Protein modification. Proteins placed by automatic annotation (unreviewed entries).

Member: apolipoprotein N-acyltransferase (EC 2.3.1.269). Genes: lnt (SAMN02982931_04003, A0A1G6E0E6)
  N-terminal S-1,2-diacyl-sn-glyceryl-L-cysteinyl-[lipoprotein] + a glycerophospholipid = N-acyl-S-1,2-diacyl-sn-glyceryl-L-cysteinyl-[lipoprotein] + a 2-acyl-sn-glycero-3-phospholipid + H(+) [RHEA:48228]
